Transport, Inner Membrane in Gracilibacillus orientalis CGMCC 1 4250
Subsystem of EMBL GEMs Gracilibacillus orientalis CGMCC 1 4250, a genome-scale metabolic model of Gracilibacillus orientalis CGMCC 1 4250. It holds 103 reactions and 61 genes.
The model file names no subsystems; reactions are grouped by the subsystem or pathway that their identifiers have in BiGG, VMH, KEGG or MetaCyc, so a group may be only a fragment of its pathway.

1. 1,2 diacylglycerol transport via flipping (periplasm to cytoplasm, n-C12:0)
   1,2-Diacyl-sn-glycerol (didodecanoyl, n-C12:0) [periplasm] => 1,2-Diacyl-sn-glycerol (didodecanoyl, n-C12:0) [cytosol]

2. 1,2 diacylglycerol transport via flipping (periplasm to cytoplasm, n-C14:0)
   1,2-Diacyl-sn-glycerol (ditetradecanoyl, n-C14:0) [periplasm] => 1,2-Diacyl-sn-glycerol (ditetradecanoyl, n-C14:0) [cytosol]

3. 1,2 diacylglycerol transport via flipping (periplasm to cytoplasm, n-C14:1)
   1,2-Diacyl-sn-glycerol (ditetradec-7-enoyl, n-C14:1) [periplasm] => 1,2-Diacyl-sn-glycerol (ditetradec-7-enoyl, n-C14:1) [cytosol]

4. 1,2 diacylglycerol transport via flipping (periplasm to cytoplasm, n-C16:0)
   1,2-Diacyl-sn-glycerol (dihexadecanoyl, n-C16:0) [periplasm] => 1,2-Diacyl-sn-glycerol (dihexadecanoyl, n-C16:0) [cytosol]

5. 1,2 diacylglycerol transport via flipping (periplasm to cytoplasm, n-C16:1)
   1,2-Diacyl-sn-glycerol (dihexadec-9-enoyl, n-C16:1) [periplasm] => 1,2-Diacyl-sn-glycerol (dihexadec-9-enoyl, n-C16:1) [cytosol]

6. 1,2 diacylglycerol transport via flipping (periplasm to cytoplasm, n-C18:0)
   1,2-Diacyl-sn-glycerol (dioctadecanoyl, n-C18:0) [periplasm] => 1,2-Diacyl-sn-glycerol (dioctadecanoyl, n-C18:0) [cytosol]

7. (R)-Propane-1,2-diol facilitated transport (periplasm)
   (R)-Propane-1,2-diol [periplasm] <=> (R)-Propane-1,2-diol [cytosol]

8. 2-Acyl-sn-glycero-3-phosphoethanolamine (n-C12:0) transporter via facilitated diffusion (periplasm)
   2-Acyl-sn-glycero-3-phosphoethanolamine (n-C12:0) [periplasm] => 2-Acyl-sn-glycero-3-phosphoethanolamine (n-C12:0) [cytosol]

9. 2-Acyl-sn-glycero-3-phosphoethanolamine (n-C14:0) transporter via facilitated diffusion (periplasm)
   2-Acyl-sn-glycero-3-phosphoethanolamine (n-C14:0) [periplasm] => 2-Acyl-sn-glycero-3-phosphoethanolamine (n-C14:0) [cytosol]

10. 2-Acyl-sn-glycero-3-phosphoethanolamine (n-C16:0) transporter via facilitated diffusion (periplasm)
   2-Acyl-sn-glycero-3-phosphoethanolamine (n-C16:0) [periplasm] => 2-Acyl-sn-glycero-3-phosphoethanolamine (n-C16:0) [cytosol]

11. 2-Acyl-sn-glycero-3-phosphoethanolamine (n-C16:1) transporter via facilitated diffusion (periplasm)
   2-Acyl-sn-glycero-3-phosphoethanolamine (n-C16:1) [periplasm] => 2-Acyl-sn-glycero-3-phosphoethanolamine (n-C16:1) [cytosol]

12. 2-Acyl-sn-glycero-3-phosphoethanolamine (n-C18:0) transporter via facilitated diffusion (periplasm)
   2-Acyl-sn-glycero-3-phosphoethanolamine (n-C18:0) [periplasm] => 2-Acyl-sn-glycero-3-phosphoethanolamine (n-C18:0) [cytosol]

13. 2-Acyl-sn-glycero-3-phosphoglycerol (n-C18:0) transporter via facilitated diffusion (periplasm)
   2-Acyl-sn-glycero-3-phosphoglycerol (n-C18:0) [periplasm] => 2-Acyl-sn-glycero-3-phosphoglycerol (n-C18:0) [cytosol]

14. 2DHGLCNkt tpp
   H+ [periplasm] + 2-Dehydro-D-gluconate [periplasm] => H+ [cytosol] + 2-Dehydro-D-gluconate [cytosol]

15. H+/Isovalerate symport (periplasm)
   H+ [periplasm] + 3-Methylbutanoic acid [periplasm] => H+ [cytosol] + 3-Methylbutanoic acid [cytosol]
   Genes: WP_091484479.1

16. Na+/Isovalerate symport (periplasm)
   Sodium [periplasm] + 3-Methylbutanoic acid [periplasm] => Sodium [cytosol] + 3-Methylbutanoic acid [cytosol]
   Genes: WP_091484479.1

17. 4-hydroxybenzoaldehyde transport in via proton symport  (periplasm)
   H+ [periplasm] + 4-Hydroxybenzaldehyde [periplasm] => H+ [cytosol] + 4-Hydroxybenzaldehyde [cytosol]

18. 4 hydroxyphenylacetate transport in via proton symport periplasm
   H+ [periplasm] + 4-Hydroxyphenylacetate [periplasm] => H+ [cytosol] + 4-Hydroxyphenylacetate [cytosol]
   Genes: WP_091484038.1

19. N-Acetyl-D-glucosamine transport via PEP:Pyr PTS  (periplasm)
   Phosphoenolpyruvate [cytosol] + N-Acetyl-D-glucosamine [periplasm] => N-Acetyl-D-glucosamine 6-phosphate [cytosol] + Pyruvate [cytosol]
   Genes: WP_091481244.1 and WP_091484785.1

20. Pyruvate reversible transport via proton symport (periplasm)
   H+ [periplasm] + Pyruvate [periplasm] <=> H+ [cytosol] + Pyruvate [cytosol]
   Genes: WP_091484479.1

21. Acetate reversible transport via proton symport (periplasm)
   Acetate [periplasm] + H+ [periplasm] <=> Acetate [cytosol] + H+ [cytosol]
   Genes: WP_091484479.1

22. Na+/Acetate symport (periplasm)
   Acetate [periplasm] + Sodium [periplasm] <=> Acetate [cytosol] + Sodium [cytosol]
   Genes: WP_091484479.1

23. Adenosine transport in via proton symport (periplasm)
   Adenosine [periplasm] + H+ [periplasm] <=> Adenosine [cytosol] + H+ [cytosol]
   Genes: WP_091480557.1

24. L-arabinose transport via proton antiport (periplasm)
   L-Arabinose [cytosol] + H+ [periplasm] => H+ [cytosol] + L-Arabinose [periplasm]
   Genes: WP_091482338.1

25. Butyrate transport via proton symport, reversible (periplasm)
   Butyrate (n-C4:0) [periplasm] + H+ [periplasm] <=> Butyrate (n-C4:0) [cytosol] + H+ [cytosol]
   Genes: WP_091484479.1

26. Butyrate transport via sodium symport (periplasm)
   Butyrate (n-C4:0) [periplasm] + Sodium [periplasm] => Butyrate (n-C4:0) [cytosol] + Sodium [cytosol]
   Genes: WP_091484479.1

27. Benzyl alcohol transport in via proton symport (periplasm)
   H+ [periplasm] + Benzyl alcohol [periplasm] => H+ [cytosol] + Benzyl alcohol [cytosol]

28. Cellobiose transport via PEPPyr PTS
   Phosphoenolpyruvate [cytosol] + Cellobiose [extracellular space] => Pyruvate [cytosol] + 6pgg c [cytosol]
   Genes: (WP_091484536.1 and WP_091484755.1 and WP_091484756.1) or (WP_091484515.1 and WP_091484516.1 and WP_091484536.1 and WP_091484755.1 and WP_091484756.1)

29. Choline transport via ABC system (periplasm)
   ATP [cytosol] + H2O [cytosol] + Choline [periplasm] => ADP [cytosol] + Choline [cytosol] + H+ [cytosol] + Phosphate [cytosol]
   Genes: WP_091484736.1 and WP_091484738.1 and WP_091484961.1

30. CO2 transporter via diffusion (periplasm)
   CO2 [periplasm] <=> CO2 [cytosol]
   Genes: none (spontaneous)

31. L-carnitine transport via ABC system (periplasm)
   ATP [cytosol] + H2O [cytosol] + L-Carnitine [periplasm] => ADP [cytosol] + L-Carnitine [cytosol] + H+ [cytosol] + Phosphate [cytosol]
   Genes: WP_091484736.1 and WP_091484738.1 and WP_091484961.1

32. L-carnitine outward transport (H+ antiport)
   L-Carnitine [periplasm] + H+ [periplasm] <=> L-Carnitine [cytosol] + H+ [cytosol]

33. Cytosine transport in via proton symport (periplasm)
   Cytosine [periplasm] + H+ [periplasm] => Cytosine [cytosol] + H+ [cytosol]
   Genes: WP_091481049.1

34. L-cysteine export via facilitated transport
   L-Cysteine [cytosol] => L-Cysteine [periplasm]
   Genes: WP_091486884.1

35. Cytidine transport in via proton symport (periplasm)
   Cytidine [periplasm] + H+ [periplasm] <=> Cytidine [cytosol] + H+ [cytosol]
   Genes: WP_091480557.1

36. Deoxyadenosine transport in via proton symport (periplasm)
   Deoxyadenosine [periplasm] + H+ [periplasm] => Deoxyadenosine [cytosol] + H+ [cytosol]
   Genes: WP_091480557.1

37. Deoxycytidine transport in via proton symport (periplasm)
   Deoxycytidine [periplasm] + H+ [periplasm] => Deoxycytidine [cytosol] + H+ [cytosol]
   Genes: WP_091480557.1

38. Deoxyuridine transport in via proton symport (periplasm)
   Deoxyuridine [periplasm] + H+ [periplasm] => Deoxyuridine [cytosol] + H+ [cytosol]
   Genes: WP_091480557.1

39. Ethanol reversible transport via diffusion (periplasm)
   Ethanol [periplasm] <=> Ethanol [cytosol]
   Genes: none (spontaneous)

40. Enterochelin transport2 via ABC system periplasm
   ATP [cytosol] + Enterochelin [cytosol] + H2O [cytosol] => ADP [cytosol] + H+ [cytosol] + Phosphate [cytosol] + Enterochelin [periplasm]

41. Formate transport via diffusion (cytoplasm to periplasm)
   Formate [cytosol] => Formate [periplasm]

42. Oxalate:Formate antiporter (periplasm)
   Formate [cytosol] + Oxalate [periplasm] <=> Oxalate [cytosol] + Formate [periplasm]

43. Sn-glycerol-3-phosphoglycerol transport via ABC system (periplasm)
   ATP [cytosol] + H2O [cytosol] + Glycerophosphoglycerol [periplasm] => ADP [cytosol] + Glycerophosphoglycerol [cytosol] + H+ [cytosol] + Phosphate [cytosol]

44. D-galactose transport via ABC system (periplasm), EC 3.6.3.17
   ATP [cytosol] + H2O [cytosol] + D-Galactose [periplasm] => ADP [cytosol] + D-Galactose [cytosol] + H+ [cytosol] + Phosphate [cytosol]
   Genes: WP_091481025.1 and WP_091481028.1 and WP_091484945.1 and WP_091484970.1

45. D-galacturonate transport via proton symport, reversible (periplasm)
   D-Galacturonate [periplasm] + H+ [periplasm] <=> D-Galacturonate [cytosol] + H+ [cytosol]
   Genes: WP_091486396.1

46. D-glucose transport via ABC system (periplasm), EC 3.6.3.17
   ATP [cytosol] + H2O [cytosol] + D-Glucose [periplasm] => ADP [cytosol] + D-Glucose [cytosol] + H+ [cytosol] + Phosphate [cytosol]
   Genes: WP_091484589.1 and WP_091485071.1 and WP_091485072.1 and WP_091485074.1

47. D-gluconate transport via proton symport, reversible (periplasm)
   D-Gluconate [periplasm] + H+ [periplasm] <=> D-Gluconate [cytosol] + H+ [cytosol]
   Genes: WP_091484489.1

48. D-glucose transport via PEP:Pyr PTS (periplasm)
   Phosphoenolpyruvate [cytosol] + D-Glucose [periplasm] => D-Glucose 6-phosphate [cytosol] + Pyruvate [cytosol]
   Genes: WP_091481622.1 and WP_091484785.1

49. D-glucuronate transport via proton symport, reversible (periplasm)
   D-Glucuronate [periplasm] + H+ [periplasm] <=> D-Glucuronate [cytosol] + H+ [cytosol]
   Genes: WP_091486396.1 or WP_091486534.1

50. H2O transport via diffusion (periplasm)
   H2O [periplasm] <=> H2O [cytosol]
   Genes: none (spontaneous)

51. L-histidine reversible transport via proton symport (periplasm)
   H+ [periplasm] + L-Histidine [periplasm] <=> H+ [cytosol] + L-Histidine [cytosol]
   Genes: WP_091484469.1

52. L-lysine transport out via proton antiport (cytoplasm to periplasm)
   L-Lysine [cytosol] + H+ [periplasm] => H+ [cytosol] + L-Lysine [periplasm]
   Genes: WP_091481900.1

53. Methanol reversible transport via diffusion (periplasm)
   Methanol [periplasm] <=> Methanol [cytosol]
   Genes: none (spontaneous)

54. Mannitol transport via PEP:Pyr PTS (periplasm)
   Phosphoenolpyruvate [cytosol] + D-Mannitol [periplasm] => D-Mannitol 1-phosphate [cytosol] + Pyruvate [cytosol]
   Genes: WP_091484785.1 and WP_091485590.1

55. Nickel transport out via antiport (periplasm)
   Nickel [cytosol] + H+ [periplasm] + Potassium [periplasm] => H+ [cytosol] + Potassium [cytosol] + Nickel [periplasm]

56. Nitrate transport in via proton symport (periplasm)
   H+ [periplasm] + Nitrate [periplasm] => H+ [cytosol] + Nitrate [cytosol]
   Genes: WP_091484057.1

57. Phosphatidate transport via ABC system (n-C12:0, periplasm)
   ATP [cytosol] + H2O [cytosol] + 1,2-didodecanoyl-sn-glycerol 3-phosphate [cytosol] => ADP [cytosol] + H+ [cytosol] + Phosphate [cytosol] + 1,2-didodecanoyl-sn-glycerol 3-phosphate [periplasm]
   Genes: WP_091481817.1 or WP_091483995.1 or WP_091486401.1

58. Phosphatidate transport via ABC system (n-C14:0, periplasm)
   ATP [cytosol] + H2O [cytosol] + 1,2-ditetradecanoyl-sn-glycerol 3-phosphate [cytosol] => ADP [cytosol] + H+ [cytosol] + Phosphate [cytosol] + 1,2-ditetradecanoyl-sn-glycerol 3-phosphate [periplasm]
   Genes: WP_091481817.1 or WP_091483995.1 or WP_091486401.1

59. Phosphatidate transport via ABC system (n-C14:1, periplasm)
   ATP [cytosol] + H2O [cytosol] + 1,2-ditetradec-7-enoyl-sn-glycerol 3-phosphate [cytosol] => ADP [cytosol] + H+ [cytosol] + Phosphate [cytosol] + 1,2-ditetradec-7-enoyl-sn-glycerol 3-phosphate [periplasm]
   Genes: WP_091481817.1 or WP_091483995.1 or WP_091486401.1

60. Phosphatidate transport via ABC system (n-C16:0, periplasm)
   ATP [cytosol] + H2O [cytosol] + 1,2-dihexadecanoyl-sn-glycerol 3-phosphate [cytosol] => ADP [cytosol] + H+ [cytosol] + Phosphate [cytosol] + 1,2-dihexadecanoyl-sn-glycerol 3-phosphate [periplasm]
   Genes: WP_091481817.1 or WP_091483995.1 or WP_091486401.1

61. Phosphatidate transport via ABC system (n-C16:1, periplasm)
   ATP [cytosol] + H2O [cytosol] + 1,2-dihexadec-9-enoyl-sn-glycerol 3-phosphate [cytosol] => ADP [cytosol] + H+ [cytosol] + Phosphate [cytosol] + 1,2-dihexadec-9-enoyl-sn-glycerol 3-phosphate [periplasm]
   Genes: WP_091481817.1 or WP_091483995.1 or WP_091486401.1

62. Phosphatidate transport via ABC system (n-C18:0, periplasm)
   ATP [cytosol] + H2O [cytosol] + 1,2-dioctadecanoyl-sn-glycerol 3-phosphate [cytosol] => ADP [cytosol] + H+ [cytosol] + Phosphate [cytosol] + 1,2-dioctadecanoyl-sn-glycerol 3-phosphate [periplasm]
   Genes: WP_091481817.1 or WP_091483995.1 or WP_091486401.1

63. Phosphatidate transport via ABC system (n-C18:1, periplasm)
   ATP [cytosol] + H2O [cytosol] + 1,2-dioctadec-11-enoyl-sn-glycerol 3-phosphate [cytosol] => ADP [cytosol] + H+ [cytosol] + Phosphate [cytosol] + 1,2-dioctadec-11-enoyl-sn-glycerol 3-phosphate [periplasm]
   Genes: WP_091481817.1 or WP_091483995.1 or WP_091486401.1

64. Phosphatidylethanolamine transport via ABC system (n-C12:0, periplasm)
   ATP [cytosol] + H2O [cytosol] + Phosphatidylethanolamine (didodecanoyl, n-C12:0) [cytosol] => ADP [cytosol] + H+ [cytosol] + Phosphate [cytosol] + Phosphatidylethanolamine (didodecanoyl, n-C12:0) [periplasm]
   Genes: WP_091481817.1 or WP_091483995.1 or WP_091486401.1

65. Phosphatidylethanolamine transport via ABC system (n-C14:0, periplasm)
   ATP [cytosol] + H2O [cytosol] + Phosphatidylethanolamine (ditetradecanoyl, n-C14:0) [cytosol] => ADP [cytosol] + H+ [cytosol] + Phosphate [cytosol] + Phosphatidylethanolamine (ditetradecanoyl, n-C14:0) [periplasm]
   Genes: WP_091481817.1 or WP_091483995.1 or WP_091486401.1

66. Phosphatidylethanolamine transport via ABC system (n-C16:0, periplasm)
   ATP [cytosol] + H2O [cytosol] + Phosphatidylethanolamine (dihexadecanoyl, n-C16:0) [cytosol] => ADP [cytosol] + H+ [cytosol] + Phosphate [cytosol] + Phosphatidylethanolamine (dihexadecanoyl, n-C16:0) [periplasm]
   Genes: WP_091481817.1 or WP_091483995.1 or WP_091486401.1

67. Phosphatidylethanolamine transport via ABC system (n-C16:1, periplasm)
   ATP [cytosol] + H2O [cytosol] + Phosphatidylethanolamine (dihexadec-9enoyl, n-C16:1) [cytosol] => ADP [cytosol] + H+ [cytosol] + Phosphate [cytosol] + Phosphatidylethanolamine (dihexadec-9enoyl, n-C16:1) [periplasm]
   Genes: WP_091481817.1 or WP_091483995.1 or WP_091486401.1

68. Phosphatidylethanolamine transport via ABC system (n-C18:0, periplasm)
   ATP [cytosol] + H2O [cytosol] + Phosphatidylethanolamine (dioctadecanoyl, n-C18:0) [cytosol] => ADP [cytosol] + H+ [cytosol] + Phosphate [cytosol] + Phosphatidylethanolamine (dioctadecanoyl, n-C18:0) [periplasm]
   Genes: WP_091481817.1 or WP_091483995.1 or WP_091486401.1

69. Phosphatidylglycerol transport via ABC system (n-C12:0, periplasm)
   ATP [cytosol] + H2O [cytosol] + Phosphatidylglycerol (didodecanoyl, n-C12:0) [cytosol] => ADP [cytosol] + H+ [cytosol] + Phosphate [cytosol] + Phosphatidylglycerol (didodecanoyl, n-C12:0) [periplasm]
   Genes: WP_091481817.1 or WP_091483995.1 or WP_091486401.1

70. Phosphatidylglycerol transport via ABC system (n-C14:0, periplasm)
   ATP [cytosol] + H2O [cytosol] + Phosphatidylglycerol (ditetradecanoyl, n-C14:0) [cytosol] => ADP [cytosol] + H+ [cytosol] + Phosphate [cytosol] + Phosphatidylglycerol (ditetradecanoyl, n-C14:0) [periplasm]
   Genes: WP_091481817.1 or WP_091483995.1 or WP_091486401.1

71. Phosphatidylglycerol transport via ABC system (n-C16:0, periplasm)
   ATP [cytosol] + H2O [cytosol] + Phosphatidylglycerol (dihexadecanoyl, n-C16:0) [cytosol] => ADP [cytosol] + H+ [cytosol] + Phosphate [cytosol] + Phosphatidylglycerol (dihexadecanoyl, n-C16:0) [periplasm]
   Genes: WP_091481817.1 or WP_091483995.1 or WP_091486401.1

72. Phosphatidylglycerol transport via ABC system (n-C18:0, periplasm)
   ATP [cytosol] + H2O [cytosol] + Phosphatidylglycerol (dioctadecanoyl, n-C18:0) [cytosol] => ADP [cytosol] + H+ [cytosol] + Phosphate [cytosol] + Phosphatidylglycerol (dioctadecanoyl, n-C18:0) [periplasm]
   Genes: WP_091481817.1 or WP_091483995.1 or WP_091486401.1

73. Phosphatidylglycerophosphate transport via ABC system (n-C16:0, periplasm)
   ATP [cytosol] + H2O [cytosol] + Phosphatidylglycerophosphate (dihexadecanoyl, n-C16:0) [cytosol] => ADP [cytosol] + H+ [cytosol] + Phosphate [cytosol] + Phosphatidylglycerophosphate (dihexadecanoyl, n-C16:0) [periplasm]
   Genes: WP_091481817.1 or WP_091483995.1 or WP_091486401.1

74. Phosphatidylglycerophosphate transport via ABC system (n-C16:1, periplasm)
   ATP [cytosol] + H2O [cytosol] + Phosphatidylglycerophosphate (dihexadec-9-enoyl, n-C16:1) [cytosol] => ADP [cytosol] + H+ [cytosol] + Phosphate [cytosol] + Phosphatidylglycerophosphate (dihexadec-9-enoyl, n-C16:1) [periplasm]
   Genes: WP_091481817.1 or WP_091483995.1 or WP_091486401.1

75. Protoheme transport via ABC system (periplasm), EC 3.6.3.41
   ATP [cytosol] + H2O [cytosol] + Protoheme [cytosol] => ADP [cytosol] + H+ [cytosol] + Phosphate [cytosol] + Protoheme [periplasm]
   Genes: WP_091484092.1 and WP_091484097.1 and WP_091484098.1

76. Pantothenate sodium symporter (periplasm)
   Sodium [periplasm] + (R)-Pantothenate [periplasm] => Sodium [cytosol] + (R)-Pantothenate [cytosol]
   Genes: WP_091480585.1

77. H+/Propionate symporter (periplasm)
   H+ [periplasm] + Propionate (n-C3:0) [periplasm] => H+ [cytosol] + Propionate (n-C3:0) [cytosol]
   Genes: WP_091484479.1

78. Na+/Propionate symporter (periplasm)
   Sodium [periplasm] + Propionate (n-C3:0) [periplasm] => Sodium [cytosol] + Propionate (n-C3:0) [cytosol]
   Genes: WP_091481234.1 or WP_091484479.1

79. 3-phenylpropionate transport via proton symport, reversible (periplasm)
   H+ [periplasm] + Phenylpropanoate [periplasm] <=> H+ [cytosol] + Phenylpropanoate [cytosol]
   Genes: WP_091482902.1 or WP_091484103.1

80. L-proline transport via ABC system (periplasm)
   ATP [cytosol] + H2O [cytosol] + L-Proline [periplasm] => ADP [cytosol] + H+ [cytosol] + Phosphate [cytosol] + L-Proline [cytosol]
   Genes: WP_091484736.1 and WP_091484738.1 and WP_091484961.1

81. L-proline reversible transport via proton symport (periplasm)
   H+ [periplasm] + L-Proline [periplasm] <=> H+ [cytosol] + L-Proline [cytosol]

82. Na+/Proline-L symporter (periplasm)
   Sodium [periplasm] + L-Proline [periplasm] => Sodium [cytosol] + L-Proline [cytosol]
   Genes: WP_091481234.1

83. Putrescine transport via ABC system (periplasm), EC 3.6.3.31
   ATP [cytosol] + H2O [cytosol] + Putrescine [periplasm] => ADP [cytosol] + H+ [cytosol] + Phosphate [cytosol] + Putrescine [cytosol]
   Genes: WP_091481786.1

84. Putrescine/ornithine antiporter (periplasm)
   Ornithine [cytosol] + Putrescine [periplasm] <=> Putrescine [cytosol] + Ornithine [periplasm]
   Genes: WP_091479717.1

85. Putrescine transport in via proton symport
   H+ [periplasm] + Putrescine [periplasm] => H+ [cytosol] + Putrescine [cytosol]
   Genes: WP_091479717.1

86. Pyruvate transport via sodium symport
   Sodium [periplasm] + Pyruvate [periplasm] => Sodium [cytosol] + Pyruvate [cytosol]
   Genes: WP_091484479.1

87. D-ribose transport via ABC system (periplasm), EC 3.6.3.17
   ATP [cytosol] + H2O [cytosol] + D-Ribose [periplasm] => ADP [cytosol] + H+ [cytosol] + Phosphate [cytosol] + D-Ribose [cytosol]
   Genes: (WP_091481028.1 and WP_091484945.1 and WP_091484972.1) or (WP_091481025.1 and WP_091481028.1 and WP_091481039.1 and WP_091484970.1) or (WP_091481025.1 and WP_091481028.1 and WP_091484945.1 and WP_091484970.1)

88. Sucrose transport via PEP:Pyr  (periplasm)
   Phosphoenolpyruvate [cytosol] + Sucrose [periplasm] => Pyruvate [cytosol] + Sucrose 6-phosphate [cytosol]
   Genes: WP_091481809.1

89. Thymidine transport in via proton symport (periplasm)
   H+ [periplasm] + Thymidine [periplasm] <=> H+ [cytosol] + Thymidine [cytosol]
   Genes: WP_091480557.1

90. L-tyrosine reversible transport via proton symport (periplasm)
   H+ [periplasm] + L-Tyrosine [periplasm] <=> H+ [cytosol] + L-Tyrosine [cytosol]
   Genes: WP_091479466.1 or WP_091484469.1

91. UHBZ1t LPAREN pp RPAREN
   H+ [periplasm] + 4-Hydroxybenzoate [periplasm] <=> 4-Hydroxybenzoate [cytosol] + H+ [cytosol]
   Genes: WP_091482873.1

92. Uridine transport in via proton symport (periplasm)
   H+ [periplasm] + Uridine [periplasm] <=> H+ [cytosol] + Uridine [cytosol]
   Genes: WP_091480557.1

93. D-xylose transport via ABC system (periplasm)
   ATP [cytosol] + H2O [cytosol] + D-Xylose [periplasm] => ADP [cytosol] + H+ [cytosol] + Phosphate [cytosol] + D-Xylose [cytosol]
   Genes: WP_091483736.1 and WP_091483737.1 and WP_091483738.1

94. D-xylose transport in via proton symport (periplasm)
   H+ [periplasm] + D-Xylose [periplasm] => H+ [cytosol] + D-Xylose [cytosol]
   Genes: WP_091482667.1

95. L-xylulose transport in via proton symport (periplasm)
   H+ [periplasm] + L-Xylulose [periplasm] => H+ [cytosol] + L-Xylulose [cytosol]
   Genes: WP_091481041.1 and WP_091481044.1 and WP_091481046.1

96. D-arabinose transport via ABC system (periplasm)
   ATP [cytosol] + H2O [cytosol] + D Arabinose [periplasm] => ADP [cytosol] + H+ [cytosol] + Phosphate [cytosol] + D Arabinose [cytosol]

97. D-arabinose transport via proton antiport (periplasm)
   H+ [periplasm] + D Arabinose [cytosol] => H+ [cytosol] + D Arabinose [periplasm]
   Genes: WP_091481091.1

98. Glutathione export via ABC system (cytoplasm to periplasm)
   ATP [cytosol] + Reduced glutathione [cytosol] + H2O [cytosol] => ADP [cytosol] + H+ [cytosol] + Phosphate [cytosol] + Reduced glutathione [periplasm]
   Genes: WP_091479669.1

99. Reduced glutathione via ABC system (periplasm)
   ATP [cytosol] + H2O [cytosol] + Reduced glutathione [periplasm] => ADP [cytosol] + Reduced glutathione [cytosol] + H+ [cytosol] + Phosphate [cytosol]

100. Lactose transport via proton aniport (periplasm)
   Lactose [cytosol] + H+ [periplasm] => H+ [cytosol] + Lactose [periplasm]
   Genes: WP_091482338.1

101. Lactose transport via proton symport (periplasm)
   H+ [periplasm] + Lactose [periplasm] <=> H+ [cytosol] + Lactose [cytosol]
   Genes: WP_091482135.1

102. Spermidine transport via ABC system (periplasm), EC 3.6.3.31
   ATP [cytosol] + H2O [cytosol] + Spermidine [periplasm] => ADP [cytosol] + H+ [cytosol] + Phosphate [cytosol] + Spermidine [cytosol]

103. Spermidine transport out via proton antiport (periplasm)
   Spermidine [cytosol] + H+ [periplasm] => H+ [cytosol] + Spermidine [periplasm]
   Genes: WP_091484512.1 or (WP_091481255.1 and WP_091484512.1)

Genes: WP_091484479.1, WP_091484038.1, WP_091481244.1, WP_091484785.1, WP_091480557.1, WP_091482338.1, WP_091484536.1, WP_091484755.1, WP_091484756.1, WP_091484515.1, WP_091484516.1, WP_091484736.1, WP_091484738.1, WP_091484961.1, WP_091481049.1, WP_091486884.1, WP_091481091.1, WP_091481025.1, WP_091481028.1, WP_091484945.1, WP_091484970.1, WP_091486396.1, WP_091484589.1, WP_091485071.1, WP_091485072.1, WP_091485074.1, WP_091484489.1, WP_091481622.1, WP_091486534.1, WP_091479669.1, WP_091484469.1, WP_091482135.1, WP_091481900.1, WP_091485590.1, WP_091484057.1, WP_091481817.1, WP_091483995.1, WP_091486401.1, WP_091484092.1, WP_091484097.1, WP_091484098.1, WP_091480585.1, WP_091481234.1, WP_091482902.1, WP_091484103.1, WP_091481786.1, WP_091479717.1, WP_091484972.1, WP_091481039.1, WP_091484512.1, WP_091481255.1, WP_091481809.1, WP_091479466.1, WP_091482873.1, WP_091483736.1, WP_091483737.1, WP_091483738.1, WP_091482667.1, WP_091481041.1, WP_091481044.1, WP_091481046.1